EMBL GEMs Paenibacillus darwinianus Br: Glycine and Serine Metabolism
Organism: Paenibacillus darwinianus Br
7 reactions and 5 genes.
The model file names no subsystems; reactions are grouped by the subsystem or pathway that their identifiers have in BiGG, VMH, KEGG or MetaCyc, so a group may be only a fragment of its pathway.

reaction | equation | compartment | EC | gene rule | PMID
D-serine dehydrogenase | NADP+ + D-Serine ⇌ 2-Aminomalonate semialdehyde + H+ + NADPH | cytosol | - | WP_036584504.1 | -
L-serine dehydrogenase | NADP+ + L-Serine ⇌ 2-Aminomalonate semialdehyde + H+ + NADPH | cytosol | 1.1.1.276 | WP_036584504.1 | -
Glycerate kinase | ATP + (R)-Glycerate → D-Glycerate 2-phosphate + ADP + H+ | cytosol | 2.7.1.31 | WP_036583269.1 | -
Phosphoglycerate dehydrogenase | 3-Phospho-D-glycerate + NAD+ → 3-Phosphohydroxypyruvate + H+ + NADH | cytosol | 1.1.1.95 | WP_036582683.1 | -
Phosphoserine transaminase | 3-Phosphohydroxypyruvate + L-Glutamate → 2-Oxoglutarate + O-Phospho-L-serine | cytosol | 2.6.1.52 | WP_036586072.1 | -
Phosphoserine phosphatase (L-serine) | H2O + O-Phospho-L-serine → Phosphate + L-Serine | cytosol | 3.1.3.3 | - | -
Glycine hydroxymethyltransferase, reversible | L-Serine + 5,6,7,8-Tetrahydrofolate ⇌ Glycine + H2O + 5,10-Methylenetetrahydrofolate | cytosol | 2.1.2.1 | WP_036583053.1 | -

Genes: WP_036584504.1, WP_036583053.1, WP_036583269.1, WP_036582683.1, WP_036586072.1